# AALP_AA1G334600 targets

Organism: Arabis alpina
Source: PlantRegMap
Method: promoter motif matches that lie in conserved elements or pass the FunTFBS conservation filter

Targets with a functional binding site (FunTFBS) (3):
AALP_AA4G055100, AALP_AA5G164700, AALP_AAs58048U000700

Targets with a motif in a conserved element (25):
AALP_AA3G198600, AALP_AA1G046300, AALP_AA6G290500, AALP_AA1G046400, AALP_AA1G295500, AALP_AA5G257300, AALP_AA8G047800, AALP_AA7G275200, AALP_AA3G198500, AALP_AA8G120600, AALP_AA1G019000, AALP_AA4G270500, AALP_AA7G019500, AALP_AA5G288100, AALP_AA7G028800, AALP_AA7G273700, AALP_AA5G278200, AALP_AA6G184700, AALP_AA2G241100, AALP_AA3G003700, AALP_AA7G057900, AALP_AA8G481500, AALP_AA5G289300, AALP_AA4G066000, AALP_AA6G094200
